Nitrate reduction (assimilation) in Azonexus fungiphilus

Class: Nitrogen metabolism. Proteins placed by automatic annotation (unreviewed entries).

Other members. Genes: DFR40_1803 (A0A495WDC8)
